A KEGG organism pathway
Organism: Styela clava (leathery sea squirt) (Eukaryotes > Animals > other Chordates > Tunicates)
Projected from a reference pathway through KEGG orthologs, so not all of it need apply to this organism.

## Reaction sequence 1
(1) beta-D-Glucose 6-phosphate => D-Glucono-1,5-lactone 6-phosphate. beta-D-Glucose 6-phosphate + NADP+ <=> D-Glucono-1,5-lactone 6-phosphate + NADPH + H+ (R02736, EC 1.1.1.363, 1.1.1.49). Catalysed by glucose-6-phosphate 1-dehydrogenase: 120338958; hexose-6-phosphate dehydrogenase: 120328471. Alternatively: beta-D-Glucose 6-phosphate + NAD+ <=> D-Glucono-1,5-lactone 6-phosphate + NADH + H+ (R10907, EC 1.1.1.363). Catalysed by glucose-6-phosphate 1-dehydrogenase: 120338958.
(2) D-Glucono-1,5-lactone 6-phosphate => 6-Phospho-D-gluconate. D-Glucono-1,5-lactone 6-phosphate + H2O <=> 6-Phospho-D-gluconate (R02035, EC 3.1.1.31). Catalysed by 6-phosphogluconolactonase: 120344321; hexose-6-phosphate dehydrogenase: 120328471.
(3) 6-Phospho-D-gluconate => D-Ribulose 5-phosphate. 6-Phospho-D-gluconate + NADP+ <=> D-Ribulose 5-phosphate + CO2 + NADPH + H+ (R01528, EC 1.1.1.44). Catalysed by 6-phosphogluconate dehydrogenase: 120328908. Alternatively: 6-Phospho-D-gluconate + NAD+ <=> D-Ribulose 5-phosphate + CO2 + NADH + H+ (R10221, EC 1.1.1.343). Catalysed by 6-phosphogluconate dehydrogenase: 120328908.

## Reaction sequence 2 (genes listed for only part of it)
(1) beta-D-Glucose 6-phosphate => D-Glucono-1,5-lactone 6-phosphate. Reaction R02736 (120338958, 120328471), as in step 1 of reaction sequence 1. Alternatively: Reaction R10907 (120338958), as in step 1 of reaction sequence 1.
(2) D-Glucono-1,5-lactone 6-phosphate => 6-Phospho-D-gluconate. Reaction R02035 (120344321, 120328471), as in step 2 of reaction sequence 1.
(3) 6-Phospho-D-gluconate => D-Ribulose 5-phosphate. Reaction R01528 (120328908), as in step 3 of reaction sequence 1. Alternatively: Reaction R10221 (120328908), as in step 3 of reaction sequence 1.
(4) D-Ribulose 5-phosphate <=> D-Xylulose 5-phosphate (R01529, EC 5.1.3.1). Catalysed by ribulose-phosphate 3-epimerase: 120346011.
(5) From the product of step 3: D-Ribulose 5-phosphate <=> D-Ribose 5-phosphate. Reaction R01056. No gene is listed for this step.
(6) D-Ribose 5-phosphate + D-Xylulose 5-phosphate <=> Sedoheptulose 7-phosphate + D-Glyceraldehyde 3-phosphate. Sedoheptulose 7-phosphate + D-Glyceraldehyde 3-phosphate <=> D-Ribose 5-phosphate + D-Xylulose 5-phosphate (R01641, EC 2.2.1.1). Catalysed by transketolase: 120334075.
(7) Sedoheptulose 7-phosphate + D-Glyceraldehyde 3-phosphate <=> D-Erythrose 4-phosphate + D-Fructose 6-phosphate (R08575, EC 2.2.1.2). Catalysed by transaldolase: 120331096.
(8) D-Erythrose 4-phosphate + D-Xylulose 5-phosphate <=> D-Fructose 6-phosphate + D-Glyceraldehyde 3-phosphate. D-Fructose 6-phosphate + D-Glyceraldehyde 3-phosphate <=> D-Erythrose 4-phosphate + D-Xylulose 5-phosphate (R01067, EC 2.2.1.1). Catalysed by transketolase: 120334075.
(9) D-Fructose 6-phosphate <=> alpha-D-Glucose 6-phosphate. alpha-D-Glucose 6-phosphate <=> D-Fructose 6-phosphate (R13199, EC 5.3.1.9). Catalysed by glucose-6-phosphate isomerase: 120340670.
(10) alpha-D-Glucose 6-phosphate <=> beta-D-Glucose 6-phosphate (R02739, EC 5.3.1.9). Catalysed by glucose-6-phosphate isomerase: 120340670.

## Further reactions
* D-Fructose 6-phosphate => D-Fructose 1,6-bisphosphate. ATP + D-Fructose 6-phosphate <=> ADP + D-Fructose 1,6-bisphosphate (R00756, EC 2.7.1.11). Catalysed by 6-phosphofructokinase 1: 120338191, 120342241.
* D-Fructose 1,6-bisphosphate <=> D-Glyceraldehyde 3-phosphate. D-Fructose 1,6-bisphosphate <=> Glycerone phosphate + D-Glyceraldehyde 3-phosphate (R01068, EC 4.1.2.13). Catalysed by fructose-bisphosphate aldolase, class I: 120334254.
* D-Ribose 5-phosphate <=> 5-Phospho-alpha-D-ribose 1-diphosphate. ATP + D-Ribose 5-phosphate <=> AMP + 5-Phospho-alpha-D-ribose 1-diphosphate (R01049, EC 2.7.6.1). Catalysed by ribose-phosphate pyrophosphokinase: 120346700.
* D-Fructose 1,6-bisphosphate => D-Fructose 6-phosphate. D-Fructose 1,6-bisphosphate + H2O <=> D-Fructose 6-phosphate + Orthophosphate (R00762, EC 3.1.3.11). Catalysed by fructose-1,6-bisphosphatase I: 120345657.
* alpha-D-Glucose 6-phosphate <=> beta-D-Fructose 6-phosphate (R02740, EC 5.3.1.9). Catalysed by glucose-6-phosphate isomerase: 120340670.
* D-Glycerate => 2-Phospho-D-glycerate. D-Glycerate + ATP <=> 2-Phospho-D-glycerate + ADP (R08572, EC 2.7.1.165). Catalysed by glycerate 2-kinase: 120336689.
* D-Glucono-1,5-lactone => D-Gluconic acid. D-Glucono-1,5-lactone + H2O <=> D-Gluconic acid (R01519, EC 3.1.1.17). Catalysed by gluconolactonase: 120340668, 120340973.
* D-Ribose <=> D-Ribose 5-phosphate. ATP + D-Ribose <=> ADP + D-Ribose 5-phosphate (R01051, EC 2.7.1.15). Catalysed by ribokinase: 120345288.
* alpha-D-Ribose 1-phosphate <=> D-Ribose 5-phosphate (R01057, EC 5.4.2.2, 5.4.2.7). Catalysed by phosphoglucomutase: 120347323; phosphoglucomutase / phosphopentomutase: 120341393.
* Sedoheptulose => Sedoheptulose 7-phosphate. ATP + Sedoheptulose <=> ADP + Sedoheptulose 7-phosphate (R01844, EC 2.7.1.14). Catalysed by sedoheptulokinase: 120325851.
* 2-Deoxy-D-ribose 1-phosphate <=> 2-Deoxy-D-ribose 5-phosphate (R02749, EC 5.4.2.7). Catalysed by phosphoglucomutase / phosphopentomutase: 120341393.
* 2-Deoxy-D-ribose 5-phosphate <=> D-Glyceraldehyde 3-phosphate. 2-Deoxy-D-ribose 5-phosphate <=> D-Glyceraldehyde 3-phosphate + Acetaldehyde (R01066, EC 4.1.2.4). Catalysed by deoxyribose-phosphate aldolase: 120339038.
* Deoxyribose <=> 2-Deoxy-D-ribose 5-phosphate. 2-Deoxy-D-ribose 5-phosphate + ADP <=> Deoxyribose + ATP (R02750, EC 2.7.1.15). Catalysed by ribokinase: 120345288.

## Compounds on the reference map, across all species
Pyruvate; D-Glucose; D-Fructose 6-phosphate; D-Ribose 5-phosphate; D-Glyceraldehyde 3-phosphate; 5-Phospho-alpha-D-ribose 1-diphosphate; D-Ribose; 3-Phospho-D-glycerate; D-Glucono-1,5-lactone; D-Ribulose 5-phosphate; 2-Dehydro-3-deoxy-D-gluconate; beta-D-Glucose; D-Xylulose 5-phosphate; D-Gluconic acid; D-Glycerate; D-Erythrose 4-phosphate; 6-Phospho-D-gluconate; D-Fructose 1,6-bisphosphate; D-Glyceraldehyde; alpha-D-Ribose 1-phosphate; 2-Phospho-D-glycerate; alpha-D-Glucose 6-phosphate; 2-Deoxy-D-ribose 1-phosphate; 2-Deoxy-D-ribose 5-phosphate; D-Ribose 1,5-bisphosphate; beta-D-Glucose 6-phosphate; D-Ribulose 1,5-bisphosphate; 6-Phospho-2-dehydro-D-gluconate; D-Glucono-1,5-lactone 6-phosphate; Deoxyribose; Sedoheptulose; 2-Amino-2-deoxy-D-gluconate; 2-Dehydro-3-deoxy-6-phospho-D-gluconate; Sedoheptulose 7-phosphate; D-arabino-Hex-3-ulose 6-phosphate; 2-Keto-D-gluconic acid; D-Glucosaminate-6-phosphate

Name of this pathway: Pentose phosphate pathway - Styela clava (leathery sea squirt)
KEGG pathway sclv00030
Class: Metabolism > Carbohydrate metabolism

The pentose phosphate pathway is a process of glucose turnover that produces NADPH as reducing equivalents and pentoses as essential parts of nucleotides. There are two different phases in the pathway. One is irreversible oxidative phase in which glucose-6P is converted to ribulose-5P by oxidative decarboxylation, and NADPH is generated. The other is reversible non-oxidative phase in which phosphorylated sugars are interconverted to generate xylulose-5P, ribulose-5P, and ribose-5P. Phosphoribosyl pyrophosphate (PRPP) formed from ribose-5P is an activated compound used in the biosynthesis of histidine and purine/pyrimidine nucleotides. This pathway map also shows the Entner-Doudoroff pathway where 6-P-gluconate is dehydrated and then cleaved into pyruvate and glyceraldehyde-3P.

## Modules complete in this genome
* PRPP biosynthesis, ribose-5P => PRPP (M00005)
* Pentose phosphate pathway, oxidative phase, glucose-6P => ribulose-5P (M00006)

## Related pathways
* Glycolysis / Gluconeogenesis; Pentose and glucuronate interconversions; Galactose metabolism; Purine metabolism; Pyrimidine metabolism; Histidine metabolism; Glyoxylate and dicarboxylate metabolism; Vitamin B6 metabolism
